Vitamin B6 metabolism in Enterococcus faecalis KB1
Subsystem of AGORA2 Enterococcus faecalis KB1, a genome-scale metabolic model of Enterococcus faecalis KB1, version 2.01. It holds 3 reactions and 3 genes.

1. 4-Hydroxy-L-threonine synthase, EC 4.2.3.1
   H2O + O-Phospho-4-hydroxy-L-threonine → 4-Hydroxy-L-threonine + phosphate  (cytosol)
   Genes: Enterococcus_faecalis_KB1__.RAST.CDS.2498

2. Erythrose 4-phosphate dehydrogenase, EC 1.2.1.72
   D-Erythrose 4-phosphate + H2O + NAD+ ⇌ 4-Phospho-D-erythronate + 2 H+ + NADH  (cytosol)
   Genes: Enterococcus_faecalis_KB1__.RAST.CDS.1921 or Enterococcus_faecalis_KB1__.RAST.CDS.2275

3. Pyridoxal Kinase, EC 2.7.1.35
   ATP + Pyridoxal → ADP + H+ + Pyridoxal 5-phosphate  (cytosol)